A KEGG organism pathway
Organism: Rhodococcus erythropolis CCM2595 (Prokaryotes > Bacteria > Actinomycetota > Rhodococcus)
The steps and any description are KEGG's general ones. This genome's genes are matched to them by orthology.

## Reactions
* UDP-glucose => UDP-glucuronate. UDP-glucose + H2O + 2 NAD+ <=> UDP-glucuronate + 2 NADH + 2 H+ (R00286, EC 1.1.1.22). Catalysed by UDPglucose 6-dehydrogenase: O5Y_06165, O5Y_06225, O5Y_06240.
* L-Gulonate <=> L-Gulono-1,4-lactone. L-Gulono-1,4-lactone + H2O <=> L-Gulonate (R02933, EC 3.1.1.17). Catalysed by gluconolactonase: O5Y_28720.
* D-Glucuronolactone <=> D-Glucarate. D-Glucuronolactone + NAD+ + 2 H2O <=> D-Glucarate + NADH + H+ (R02957, EC 1.2.1.3). Catalysed by aldehyde dehydrogenase (NAD+): O5Y_04985, O5Y_15585, O5Y_23385, O5Y_27370.
* 2,5-Dioxopentanoate <=> 2-Oxoglutarate. 2,5-Dioxopentanoate + NADP+ + H2O <=> 2-Oxoglutarate + NADPH + H+ (R00264, EC 1.2.1.3). Catalysed by aldehyde dehydrogenase (NAD+): O5Y_04985, O5Y_15585, O5Y_23385, O5Y_27370.

Name of this pathway: Ascorbate and aldarate metabolism - Rhodococcus erythropolis CCM2595
KEGG pathway rey00053
Class: Metabolism > Carbohydrate metabolism
